Organism: Ureibacillus thermosphaericus. Proteins placed by automatic annotation (unreviewed entries).

Sub-pathway: menaquinol from 1,4-dihydroxy-2-naphthoate
Step 1 of 2: 1,4-dihydroxy-2-naphthoate polyprenyltransferase (EC 2.5.1.74). Genes: menA (HNR36_000412, A0A840PQ31)
  an all-trans-polyprenyl diphosphate + 1,4-dihydroxy-2-naphthoate + H(+) = a 2-demethylmenaquinol + CO2 + diphosphate [RHEA:26478]
Step 2 of 2: demethylmenaquinone methyltransferase (EC 2.1.1.163). Genes: menG (HNR36_000064, A0A840PNR4)
  a 2-demethylmenaquinol + S-adenosyl-L-methionine = a menaquinol + S-adenosyl-L-homocysteine + H(+) [RHEA:42640]

Not placed at a step:
Member: o-succinylbenzoate synthase (EC 4.2.1.113). Genes: menC (HNR36_001778, A0A840PYU1)
  (1R,6R)-6-hydroxy-2-succinyl-cyclohexa-2,4-diene-1-carboxylate = 2-succinylbenzoate + H2O [RHEA:10196]
Member: o-succinylbenzoate--CoA ligase (EC 6.2.1.26). Genes: menE (HNR36_000530, A0A840PQP0)
  2-succinylbenzoate + ATP + CoA = 2-succinylbenzoyl-CoA + AMP + diphosphate [RHEA:17009]
Member: 2-succinyl-5-enolpyruvyl-6-hydroxy-3-cyclohexene-1-carboxylic-acid synthase (EC 2.2.1.9). Genes: menD (HNR36_000533, A0A840PQF9)
  isochorismate + 2-oxoglutarate + H(+) = 5-enolpyruvoyl-6-hydroxy-2-succinyl-cyclohex-3-ene-1-carboxylate + CO2 [RHEA:25593]
Member: 2-succinyl-6-hydroxy-2,4-cyclohexadiene-1-carboxylate synthase (EC 4.2.99.20). Genes: menH (HNR36_000532, A0A840PNS6)
  5-enolpyruvoyl-6-hydroxy-2-succinyl-cyclohex-3-ene-1-carboxylate = (1R,6R)-6-hydroxy-2-succinyl-cyclohexa-2,4-diene-1-carboxylate + pyruvate [RHEA:25597]
Member: 1,4-dihydroxy-2-naphthoyl-CoA synthase (EC 4.1.3.36). Genes: menB (HNR36_000531, A0A840PVE7)
  2-succinylbenzoyl-CoA + H(+) = 1,4-dihydroxy-2-naphthoyl-CoA + H2O [RHEA:26562]

Pathway: menaquinone biosynthesis (quinol/quinone metabolism) in Ureibacillus thermosphaericus.
